MapMan bin: Cytoskeleton organisation > actin and tubulin folding > post-CCT Tubulin folding pathway > tubulin folding cofactor (ARL2)
Species: Selaginella moellendorffii
Database: MapMan bin assignment (PLAZA 5.0)
Identifier: 20.3.3.2
Parent bin: Cytoskeleton organisation > actin and tubulin folding > post-CCT Tubulin folding pathway

Genes assigned to this bin (1):
- SMO147G0423
